Pathway: Riboflavin metabolism - Scedosporium apiospermum
KEGG pathway sapo00740
Organism: Scedosporium apiospermum (Eukaryotes > Fungi > Ascomycetes > Sordariomycetes)
Derived from the reference map by orthology, which does not show that the pathway is active here.
Class: Metabolism > Metabolism of cofactors and vitamins

Riboflavin biosynthesis, fungi, GTP => riboflavin/FMN/FAD (module M00911, partly present)
1. GTP => 2,5-Diamino-6-(5-phospho-D-ribosylamino)pyrimidin-4(3H)-one. GTP + 4 H2O <=> Formate + 2,5-Diamino-6-(5-phospho-D-ribosylamino)pyrimidin-4(3H)-one + 2 Orthophosphate (R00425, EC 3.5.4.25). Catalysed by GTP cyclohydrolase II: SAPIO_CDS2568.
2. 2,5-Diamino-6-(5-phospho-D-ribosylamino)pyrimidin-4(3H)-one => 2,5-Diamino-6-(5-phospho-D-ribitylamino)pyrimidin-4(3H)-one. Reaction R09375 or R09376. No gene is listed for this step.
3. 2,5-Diamino-6-(5-phospho-D-ribitylamino)pyrimidin-4(3H)-one => 5-Amino-6-(5'-phospho-D-ribitylamino)uracil. Reaction R09377. No gene is listed for this step.
4. 5-Amino-6-(5'-phospho-D-ribitylamino)uracil => 5-Amino-6-(1-D-ribitylamino)uracil. Reaction R07280. No gene is listed for this step.
5. New starting compound: D-Ribulose 5-phosphate => L-3,4-Dihydroxybutan-2-one 4-phosphate. D-Ribulose 5-phosphate <=> L-3,4-Dihydroxybutan-2-one 4-phosphate + Formate (R07281, EC 4.1.99.12). Catalysed by 3,4-dihydroxy 2-butanone 4-phosphate synthase: SAPIO_CDS9368.
6. 5-Amino-6-(1-D-ribitylamino)uracil + L-3,4-Dihydroxybutan-2-one 4-phosphate => 6,7-Dimethyl-8-(D-ribityl)lumazine. Reaction R04457. No gene is listed for this step.
7. 6,7-Dimethyl-8-(D-ribityl)lumazine => Riboflavin. 2 6,7-Dimethyl-8-(D-ribityl)lumazine <=> Riboflavin + 5-Amino-6-(1-D-ribitylamino)uracil (R00066, EC 2.5.1.9). Catalysed by riboflavin synthase: SAPIO_CDS3063.
8. Riboflavin => FMN. ATP + Riboflavin <=> ADP + FMN (R00549, EC 2.7.1.26). Catalysed by riboflavin kinase: SAPIO_CDS8099.
9. FMN => FAD. ATP + FMN <=> Diphosphate + FAD (R00161, EC 2.7.7.2). Catalysed by FAD synthetase: SAPIO_CDS8401.

Further reactions
* FMN => Riboflavin. FMN + H2O <=> Riboflavin + Orthophosphate (R00548, EC 3.1.3.2). Catalysed by low molecular weight phosphotyrosine protein phosphatase: SAPIO_CDS2688.
* Dimethylallyl diphosphate => Dimethylallyl phosphate. Dimethylallyl diphosphate + H2O <=> Dimethylallyl phosphate + Orthophosphate (R12896, EC 3.6.1.-). Catalysed by ADP-ribose diphosphatase: SAPIO_CDS10099.
